MapMan bin: Protein biosynthesis > ribosome biogenesis > small ribosomal subunit (SSU) > SSU proteome > component RPS5
Species: Miscanthus sinensis
Database: MapMan bin assignment (PLAZA 5.0)
Identifier: 17.1.3.1.6
Parent bin: Protein biosynthesis > ribosome biogenesis > small ribosomal subunit (SSU) > SSU proteome

Genes assigned to this bin (3):
- Misin05G091800
- Misin06G096600
- Misin09G115500
